Glutathione metabolism in Terrabacter aerolatus

Class: Sulfur metabolism. Proteins placed by automatic annotation (unreviewed entries).

Member: gamma-glutamyltransferase (EC 2.3.2.2); glutathione gamma-glutamate hydrolase (EC 3.4.19.13). Genes: ggt_2 (TAE01_20490, A0A512D199)
  an N-terminal (5-L-glutamyl)-[peptide] + an alpha-amino acid = 5-L-glutamyl amino acid + an N-terminal L-alpha-aminoacyl-[peptide] [RHEA:23904]
  glutathione + H2O = L-cysteinylglycine + L-glutamate [RHEA:28807]
  an S-substituted glutathione + H2O = an S-substituted L-cysteinylglycine + L-glutamate [RHEA:59468]
